Gemmobacter-aquarius (paromita98/RECONSTRUCTION-OF-GENOME-SCALE-METABOLIC-MODEL): sucrose biosynthesis III
Organism: Paragemmobacter aquarius
4 reactions and 1 gene.

1. D-glucose-6-phosphate aldose-ketose-isomerase (rxn00558_c0), EC 5.3.1.9
   D-glucose-6-phosphate <=> D-fructose-6-phosphate  (cytosol)
   Genes: NZ_CP028918_1_1829384_1827819
   KEGG R00771; MetaNetX MNXR106678

2. beta-D-Glucose 6-phosphate ketol-isomerase (rxn02380_c0), EC 5.3.1.9
   beta-D-Glucose 6-phosphate <=> D-fructose-6-phosphate  (cytosol)
   Genes: NZ_CP028918_1_1829384_1827819

3. alpha-D-Glucose 6-phosphate ketol-isomerase (rxn01977_c0), EC 5.3.1.9
   D-glucose-6-phosphate <=> beta-D-Glucose 6-phosphate  (cytosol)
   Genes: NZ_CP028918_1_1829384_1827819

4. alpha-D-Glucose 6-phosphate ketol-isomerase (rxn15364_c0), EC 5.3.1.9
   6-O-phosphonato-alpha-D-glucopyranose <=> 6-O-phosphonato-beta-D-fructofuranose  (cytosol)
   Genes: NZ_CP028918_1_1829384_1827819